Pathway: Cobalamin transport and metabolism - Xanthomonas axonopodis Xac29-1
KEGG pathway xao04980
Organism: Xanthomonas axonopodis Xac29-1 (Prokaryotes > Bacteria > other Gammaproteobacteria > Xanthomonas)
Genes are placed on KEGG's reference pathway by orthology. The organism may not use every step.
Only part of this genome's gene assignments is listed here.
Class: Organismal Systems > Digestive system

Interactions and regulation (reference wiring, genes placed by orthology):
  Key: -> activation, -| inhibition, => induced expression, =| repressed expression, --- binding, -+- dissociation, ..> indirect effect, -/- lost interaction, ... state change.
  XAC29_04430 [MMAB] -> Cob(II)alamin (binding/association)

Genes:
  XAC29_07865: 5-methyltetrahydrofolate--homocysteine methyltransferase [K00548; EC 2.1.1.13]
  XAC29_07870: 5-methyltetrahydrofolate--homocysteine methyltransferase [K00548; EC 2.1.1.13]
  XAC29_04430: hypothetical protein [K00798; EC 2.5.1.17]
